Pyruvate fermentation to lactate in Lactobacillus porci

Class: Fermentation. Proteins placed by automatic annotation (unreviewed entries).

Sub-pathway: (S)-lactate from pyruvate
Step 1 of 1: L-lactate dehydrogenase (EC 1.1.1.27). Genes: ldh (FYJ62_08135, A0A6A8MFL1)
  (S)-lactate + NAD(+) = pyruvate + NADH + H(+) [RHEA:23444]
